Molybdopterin biosynthesis in Thalassococcus profundi

Class: Cofactor biosynthesis. Proteins placed by automatic annotation (unreviewed entries).

Member: molybdopterin synthase (EC 2.8.1.12). Genes: DU478_10635 (A0A369TM33)
  2 [molybdopterin-synthase sulfur-carrier protein]-C-terminal-Gly-aminoethanethioate + cyclic pyranopterin phosphate + H2O = molybdopterin + 2 [molybdopterin-synthase sulfur-carrier protein]-C-terminal Gly-Gly + 2 H(+) [RHEA:26333]
Member: molybdopterin molybdotransferase (EC 2.10.1.1). Genes: DU478_22145 (A0A369TFE2), DU478_11630 (A0A369TN60), DU478_07290 (A0A369TN80)
  adenylyl-molybdopterin + molybdate = Mo-molybdopterin + AMP + H(+) [RHEA:35047]
Member: GTP 3',8-cyclase (EC 4.1.99.22). Genes: moaA (DU478_16425, A0A369TK72)
  GTP + AH2 + S-adenosyl-L-methionine = (8S)-3',8-cyclo-7,8-dihydroguanosine 5'-triphosphate + 5'-deoxyadenosine + L-methionine + A + H(+) [RHEA:49576]
Member: cyclic pyranopterin monophosphate synthase (EC 4.6.1.17). Genes: moaC (DU478_07295, A0A369TPH9)
  (8S)-3',8-cyclo-7,8-dihydroguanosine 5'-triphosphate = cyclic pyranopterin phosphate + diphosphate [RHEA:49580]
Other members. Genes: moaB (DU478_11505, A0A369TMN2), DU478_16085 (A0A369TQD2)
